ADP-L-glycero-beta-D-manno-heptose biosynthesis in Vibrio astriarenae

Class: Nucleotide-sugar biosynthesis. Proteins placed by automatic annotation (unreviewed entries).

Sub-pathway: ADP-L-glycero-beta-D-manno-heptose from D-glycero-beta-D-manno-heptose 7-phosphate
Step 1 of 4: D-glycero-beta-D-manno-heptose-7-phosphate kinase (EC 2.7.1.167); D-glycero-beta-D-manno-heptose 1-phosphate adenylyltransferase (EC 2.7.7.70). Genes: hldE (GT360_02690, A0A7Z2YCP4)
  D-glycero-beta-D-manno-heptose 7-phosphate + ATP = D-glycero-beta-D-manno-heptose 1,7-bisphosphate + ADP + H(+) [RHEA:27473]
  D-glycero-beta-D-manno-heptose 1-phosphate + ATP + H(+) = ADP-D-glycero-beta-D-manno-heptose + diphosphate [RHEA:27465]
Step 4 of 4: ADP-glyceromanno-heptose 6-epimerase (EC 5.1.3.20). Genes: rfaD (GT360_13635, A0A7Z2T522)
  ADP-D-glycero-beta-D-manno-heptose = ADP-L-glycero-beta-D-manno-heptose [RHEA:17577]
